AGORA2 Eggerthella lenta 11C: Phenylalanine metabolism
Organism: Eggerthella lenta 11C
12 reactions and 26 genes.

reaction | equation | compartment | EC | gene rule | PMID
AROH: L-Arogenate hydro-lyase | L-Arogenate + H+ → CO2 + H2O + L-phenylalanine | cytosol | 4.2.1.51 | Eggerthella_lenta_11C.CDS.3264_CDS or Eggerthella_lenta_11C.CDS.3264 | -
PHETA1: Phenylalanine Transaminase | 2-Oxoglutarate + L-phenylalanine ⇌ L-glutamate + keto-phenylpyruvate | cytosol | 2.6.1.1, 2.6.1.42, 2.6.1.5, 2.6.1.57, 2.6.1.58, 2.6.1.9 | (Eggerthella_lenta_11C.CDS.2393 or Eggerthella_lenta_11C.CDS.2393_CDS) or ((Eggerthella_lenta_11C.CDS.2327 or Eggerthella_lenta_11C.CDS.2327_CDS) and unknown gene) | -
PHYCBOXL: L-Phenylalanine Carboxy-Lyase | H+ + L-phenylalanine → CO2 + 2-phenylethanamine | cytosol | 4.1.1.28, 4.1.1.53 | Eggerthella_lenta_11C.CDS.868_CDS or Eggerthella_lenta_11C.CDS.868 | -
DDPA: 3-deoxy-D-arabino-heptulosonate 7-phosphate synthetase | D-Erythrose 4-phosphate + H2O + Phosphoenolpyruvate → 2-Dehydro-3-deoxy-D-arabino-heptonate 7-phosphate + phosphate | cytosol | 4.1.2.15 | unknown gene and (Eggerthella_lenta_11C.CDS.708_CDS or Eggerthella_lenta_11C.CDS.708) and unknown gene | -
DHQS: 3-dehydroquinate synthase | 2-Dehydro-3-deoxy-D-arabino-heptonate 7-phosphate → 3-Dehydroquinate + phosphate | cytosol | 4.2.3.4 | Eggerthella_lenta_11C.CDS.1498_CDS or Eggerthella_lenta_11C.CDS.1498 | -
DHQTi: 3-dehydroquinate dehydratase, irreversible | 3-Dehydroquinate → 3-Dehydroshikimate + H2O | cytosol | 4.2.1.10 | Eggerthella_lenta_11C.CDS.1499 or Eggerthella_lenta_11C.CDS.1499_CDS | -
SHK3Dr: shikimate dehydrogenase | 3-Dehydroshikimate + H+ + NADPH ⇌ NADP+ + Shikimate | cytosol | 1.1.1.25 | Eggerthella_lenta_11C.CDS.1495_CDS or Eggerthella_lenta_11C.CDS.1495 | -
SHKK: shikimate kinase | ATP + Shikimate → ADP + H+ + Shikimate 5-phosphate | cytosol | 2.7.1.71 | Eggerthella_lenta_11C.CDS.1497 or Eggerthella_lenta_11C.CDS.1594_CDS or Eggerthella_lenta_11C.CDS.1497_CDS or Eggerthella_lenta_11C.CDS.1594 | -
PSCVT: 3-phosphoshikimate 1-carboxyvinyltransferase | Phosphoenolpyruvate + Shikimate 5-phosphate ⇌ 5-O-(1-Carboxyvinyl)-3-phosphoshikimate + phosphate | cytosol | 2.5.1.19 | Eggerthella_lenta_11C.CDS.94 or Eggerthella_lenta_11C.CDS.94_CDS | -
CHORS: chorismate synthase | 5-O-(1-Carboxyvinyl)-3-phosphoshikimate → chorismate + phosphate | cytosol | 4.2.3.5 | Eggerthella_lenta_11C.CDS.1496_CDS or Eggerthella_lenta_11C.CDS.1496 | -
LARGNAT: L-arogenate:2-oxoglutarate aminotransferase | L-Arogenate + Oxaloacetate ⇌ L-aspartate + Prephenate | cytosol | 2.6.1.57 | Eggerthella_lenta_11C.CDS.2393_CDS or Eggerthella_lenta_11C.CDS.2393 | -
PPNDH: prephenate dehydratase | H+ + Prephenate → CO2 + H2O + keto-phenylpyruvate | cytosol | 4.2.1.51 | (Eggerthella_lenta_11C.CDS.27 or Eggerthella_lenta_11C.CDS.27_CDS) or (Eggerthella_lenta_11C.CDS.3264 or Eggerthella_lenta_11C.CDS.3264_CDS) | -

Genes: Eggerthella_lenta_11C.CDS.3264_CDS, Eggerthella_lenta_11C.CDS.3264, Eggerthella_lenta_11C.CDS.1496_CDS, Eggerthella_lenta_11C.CDS.1496, Eggerthella_lenta_11C.CDS.708_CDS, Eggerthella_lenta_11C.CDS.708, Eggerthella_lenta_11C.CDS.1498_CDS, Eggerthella_lenta_11C.CDS.1498, Eggerthella_lenta_11C.CDS.1499, Eggerthella_lenta_11C.CDS.1499_CDS, Eggerthella_lenta_11C.CDS.2393_CDS, Eggerthella_lenta_11C.CDS.2393, Eggerthella_lenta_11C.CDS.2327, Eggerthella_lenta_11C.CDS.2327_CDS, Eggerthella_lenta_11C.CDS.868_CDS, Eggerthella_lenta_11C.CDS.868, Eggerthella_lenta_11C.CDS.27, Eggerthella_lenta_11C.CDS.27_CDS, Eggerthella_lenta_11C.CDS.94, Eggerthella_lenta_11C.CDS.94_CDS, Eggerthella_lenta_11C.CDS.1495_CDS, Eggerthella_lenta_11C.CDS.1495, Eggerthella_lenta_11C.CDS.1497, Eggerthella_lenta_11C.CDS.1594_CDS, Eggerthella_lenta_11C.CDS.1497_CDS, Eggerthella_lenta_11C.CDS.1594